A KEGG organism pathway
Organism: Aquimarina muelleri (Prokaryotes > Bacteria > Bacteroidota > Aquimarina)
Genes are placed on KEGG's reference pathway by orthology. The organism may not use every step.
Only part of this genome's gene assignments is listed here.

Reaction sequence 1 (genes listed for only part of it):
1. L-Aspartate => Iminoaspartate. L-Aspartate + Oxygen <=> Iminoaspartate + Hydrogen peroxide (R00481, EC 1.4.3.16). Catalysed by L-aspartate oxidase: nadB (ACSTS3_10300).
2. Iminoaspartate => Quinolinate. Quinolinate + 2 H2O + Orthophosphate <=> Iminoaspartate + Glycerone phosphate (R04292, EC 2.5.1.72). Catalysed by quinolinate synthase: nadA (ACSTS3_10295).
3. Quinolinate => Nicotinate D-ribonucleotide. Reaction R03348.
4. Nicotinate D-ribonucleotide <=> Deamino-NAD+. ATP + Nicotinate D-ribonucleotide <=> Diphosphate + Deamino-NAD+ (R03005, EC 2.7.7.18). Catalysed by nicotinate-nucleotide adenylyltransferase: nadD (ACSTS3_16780).
5. Deamino-NAD+ => NAD+. ATP + Deamino-NAD+ + Ammonia <=> AMP + Diphosphate + NAD+ (R00189, EC 6.3.1.5). Catalysed by NAD+ synthase: nadE (ACSTS3_13030).

Further reactions:
  Nicotinate D-ribonucleotide => Nicotinate D-ribonucleoside. Nicotinate D-ribonucleotide + H2O <=> Nicotinate D-ribonucleoside + Orthophosphate (R03346, EC 3.1.3.5). Catalysed by 5'/3'-nucleotidase: surE (ACSTS3_15460).
  Nicotinate D-ribonucleoside <=> Nicotinate. Nicotinate D-ribonucleoside + Orthophosphate <=> Nicotinate + alpha-D-Ribose 1-phosphate + H+ (R02295, EC 2.4.2.1). Catalysed by purine-nucleoside phosphorylase: deoD (ACSTS3_19970).
  Nicotinamide D-ribonucleotide <=> NAD+. ATP + Nicotinamide D-ribonucleotide <=> Diphosphate + NAD+ (R00137, EC 2.7.7.18). Catalysed by nicotinate-nucleotide adenylyltransferase: nadD.
  NAD+ <=> NADP+. NADPH + NAD+ + H+ <=> NADP+ + NADH + H+ (R13176, EC 7.1.1.1). Catalysed by proton-translocating NAD(P)+ transhydrogenase subunit beta: ACSTS3_10395.
  Nicotinamide D-ribonucleotide <=> Nicotinamide. Nicotinamide D-ribonucleotide + Diphosphate <=> Nicotinamide + 5-Phospho-alpha-D-ribose 1-diphosphate (R01271, EC 2.4.2.12). Catalysed by nicotinamide phosphoribosyltransferase: ACSTS3_06300.
  Nicotinamide D-ribonucleotide => Nicotinamide-beta-riboside. Nicotinamide D-ribonucleotide + H2O <=> Nicotinamide-beta-riboside + Orthophosphate (R02323, EC 3.1.3.5). Catalysed by 5'/3'-nucleotidase: surE.
  Nicotinamide-beta-riboside <=> Nicotinamide. Nicotinamide-beta-riboside + Orthophosphate <=> Nicotinamide + alpha-D-Ribose 1-phosphate (R02294, EC 2.4.2.1). Catalysed by purine-nucleoside phosphorylase: deoD.

Name of this pathway: Nicotinate and nicotinamide metabolism - Aquimarina muelleri
KEGG pathway amue00760
Class: Metabolism > Metabolism of cofactors and vitamins
